IL1F10
Organism: Ovis aries

Receptors in cell-cell communication lists:
- IL1R1: listed by ConnectomeDB2025; inferred from the human pair; PMID 11278614, 26892022
- IL1RAPL1: listed by ConnectomeDB2025; inferred from the human pair; PMID 26892022
- IL1RL2: listed by ConnectomeDB2025; inferred from the human pair; PMID 22315422, 26892022